# Protein translocation > peroxisome > PEX19 insertion system > membrane anchor component PEX3

Organism: Cardamine hirsuta
Source: MapMan bin assignment (PLAZA 5.0)

Genes assigned to this bin (2):
- CARHR038280
- CARHR093480

Identifier: 23.4.2.2
Parent bin: Protein translocation > peroxisome > PEX19 insertion system
